NAD metabolism in Lysinibacillus fusiformis ZC1
Subsystem of AGORA2 Lysinibacillus fusiformis ZC1, a genome-scale metabolic model of Lysinibacillus fusiformis ZC1, version 2.01. It holds 18 reactions and 27 genes.
Reactions are grouped by the subsystem they have in other AGORA2 strains.

reaction | equation | compartment | EC | gene rule | PMID
ASPO1: L-aspartate oxidase | L-aspartate + H2O + O2 -> Hydrogen peroxide + Ammonium + Oxaloacetate | cytoplasm | 1.4.3.16 | BFZC1_RS08315 or WP_004227780.1 | -
ASPO5: L-aspartate oxidase | L-aspartate + Fumarate -> H+ + Iminoaspartate + Succinate | cytoplasm | 1.4.3.16 | - | -
QULNS: quinolinate synthase | Dihydroxyacetone phosphate + Iminoaspartate -> 2 H2O + phosphate + quinolinate(2-) | cytoplasm | 4.1.99.- | 714961.3.1709.peg | -
NNDPR: Nicotinate-Nucleotide Diphosphorylase (Carboxylating) | 2 H+ + 5-Phospho-alpha-D-ribose 1-diphosphate + quinolinate(2-) -> CO2 + Nicotinate D-ribonucleotide + Diphosphate | cytoplasm | 2.4.2.19 | 714961.3.1710.peg | -
NNATr: Nicotinate-Nucleotide Adenylyltransferase | ATP + H+ + Nicotinate D-ribonucleotide -> Deamino-NAD+ + Diphosphate | cytoplasm | 2.7.7.1, 2.7.7.18 | 714961.3.1344_4.peg or 714961.3.4526_4.peg | -
NADS1: NAD synthase (nh3) | ATP + Deamino-NAD+ + Ammonium -> AMP + H+ + NAD+ + Diphosphate | cytoplasm | 6.3.1.5, 6.3.5.1 | 714961.3.134.peg | -
NNDMBRT: Nicotinate-nucleotide dimethylbenzimidazole phosphoribosyltransferase | 5,6-Dimethylbenzimidazole + Nicotinate D-ribonucleotide -> N1-(5-Phospho-alpha-D-ribosyl)-5,6-dimethylbenzimidazole + H+ + Nicotinate | cytoplasm | 2.4.2.21 | BFZC1_RS04410 or WP_004225819.1 | -
NAPRT: NAPRTase | H+ + Nicotinate + 5-Phospho-alpha-D-ribose 1-diphosphate -> Nicotinate D-ribonucleotide + Diphosphate | cytoplasm | 2.4.2.11 | WP_050779441.1 or WP_004233798.1 or BFZC1_RS22415 or BFZC1_RS00640 | -
NT5C: Nicotinate D-Ribonucleotide Phosphohydrolase | H2O + Nicotinate D-ribonucleotide -> Nicotinate D-ribonucleoside + phosphate | cytoplasm | 3.1.3.-, 3.1.3.5 | BFZC1_RS08425 or BFZC1_RS20345 | -
NP1_r: nucleotide phosphatase | H+ + Nicotinate + alpha-D-Ribose 1-phosphate <-> Nicotinate D-ribonucleoside + phosphate | cytoplasm | 2.4.2.1 | BFZC1_RS19560 or BFZC1_RS13575 or WP_004230212.1 or WP_004230004.1 | -
r0527: Nicotinamide-D-Ribonucleotide Amidohydrolase | H2O + NMN <-> Ammonium + Nicotinate D-ribonucleotide | cytoplasm | 3.5.1.42 | BFZC1_RS12800 | -
ASPO6: L-aspartate oxidase | L-aspartate + O2 -> Hydrogen peroxide + H+ + Iminoaspartate | cytoplasm | 1.4.3.16 | 714961.3.1711.peg | -
NADK: NAD Kinase | ATP + NAD+ -> ADP + H+ + NADP+ | cytoplasm | 2.7.1.23 | BFZC1_RS07500 or WP_004227435.1 | -
NADK2: NAD kinase (dTTP) | dTTP + NAD+ -> dTDP + H+ + NADP+ | cytoplasm | 2.7.1.23 | WP_004227435.1 or BFZC1_RS07500 | -
NMNAT: nicotinamide-nucleotide adenylyltransferase | ATP + H+ + NMN -> NAD+ + Diphosphate | cytoplasm | 2.7.7.1, 2.7.7.18 | BFZC1_RS06515 or BFZC1_RS22410 | -
NMNPH: NMN phosphatase | ADP + H+ + NMN -> ATP + N-Ribosylnicotinamide | cytoplasm | 3.1.3.2 | BFZC1_RS01755 | -
PNP: Purine-Nucleoside Phosphorylase | phosphate + N-Ribosylnicotinamide <-> H+ + Nicotinamide + alpha-D-Ribose 1-phosphate | cytoplasm | 2.4.2.-, 2.4.2.1 | BFZC1_RS19560 or BFZC1_RS13575 or WP_004230212.1 or WP_004230004.1 | -
NNAM: nicotinamidase | H2O + Nicotinamide -> Nicotinate + Ammonium | cytoplasm | 3.5.1.19 | BFZC1_RS22420 | -

Genes: BFZC1_RS08315, WP_004227780.1, 714961.3.1711.peg, BFZC1_RS07500, WP_004227435.1, 714961.3.134.peg, WP_050779441.1, WP_004233798.1, BFZC1_RS22415, BFZC1_RS00640, BFZC1_RS06515, BFZC1_RS22410, BFZC1_RS01755, BFZC1_RS22420, 714961.3.1344_4.peg, 714961.3.4526_4.peg, BFZC1_RS04410, WP_004225819.1, 714961.3.1710.peg, BFZC1_RS19560, BFZC1_RS13575, WP_004230212.1, WP_004230004.1, BFZC1_RS08425, BFZC1_RS20345, 714961.3.1709.peg, BFZC1_RS12800